One subsystem of Gut microbiome atlas model msp_0441, a genome-scale metabolic model of unclassified Roseburia (metagenomic species pangenome msp_0441): 22 reactions.
The model file names no subsystems; reactions are grouped by the subsystem or pathway that their identifiers have in BiGG, VMH, KEGG or MetaCyc, so a group may be only a fragment of its pathway.

1. beta-D-Glucoside glucohydrolase, EC 3.2.1.21
   H2O + CELB => 2 beta-D-Glucose  (cytosol)

2. 1,4-beta-D-Glucan glucohydrolase, EC 3.2.1.74, 3.2.1.21
   H2O + CELB => 2 D-Glucose  (cytosol)

3. Cellobiose:orthophosphate alpha-D-glucosyltransferase, EC 2.4.1.20
   Phosphate + H+ + CELB <=> D-Glucose + Glucose-1-phosphate  (cytosol)

4. Maltose:orthophosphate 1-beta-D-glucosyltransferase, EC 2.4.1.8
   Phosphate + H+ + Maltose <=> D-Glucose + beta-D-Glucose 1-phosphate  (cytosol)

5. Amylomaltase (maltotriose), EC 2.4.1.25
   Maltose + Amylotriose <=> D-Glucose + Maltotetraose  (cytosol)

6. Amylomaltase (maltotetraose), EC 2.4.1.25
   Maltose + Maltotetraose <=> D-Glucose + Maltopentaose  (cytosol)

7. Amylomaltase (maltopentaose), EC 2.4.1.25
   Maltose + Maltopentaose <=> D-Glucose + Maltohexaose  (cytosol)

8. beta-D-Glucose 1-phosphate 1,6-phosphomutase, EC 5.4.2.6
   beta-D-Glucose 1-phosphate <=> beta-D-Glucose 6-phosphate  (cytosol)

9. Sucrose:orthophosphate alpha-D-glucosyltransferase, EC 2.4.1.7
   Phosphate + H+ + Sucrose <=> D-Fructose + Glucose-1-phosphate  (cytosol)

10. ATP:alpha-D-glucose-1-phosphate adenyltransferase, EC 2.7.7.27
   ATP + Glucose-1-phosphate <=> PPi + ADPglucose  (cytosol)

11. CTP:D-glucose-1-phosphate cytidylyltransferase, EC 2.7.7.33
   CTP + Glucose-1-phosphate <=> PPi + CDP-glucose  (cytosol)

12. 1,4-alpha-D-Glucan:orthophosphate alpha-D-glucosyltransferase, EC 2.4.1.1
   Phosphate + H+ + Starch <=> Glucose-1-phosphate + Amylose  (cytosol)

13. UDP-D-glucuronate carboxy-lyase, EC 4.1.1.35
   H+ + UDPglucuronate <=> CO2 + UDP-xylose  (cytosol)

14. UDPglucuronate 4-epimerase, EC 5.1.3.6
   UDPglucuronate <=> UDPgalacturonate  (cytosol)

15. Protein-N(pai)-phosphohistidine:sugar N(pai)-phosphotransferase, EC 2.7.1.69
   H+ + Sucrose + Protein N-pros-phosphohistidine => 6-Phosphosucrose + Protein histidine  (cytosol)

16. Sucrose 6-phosphate fructohydrolase, EC 3.2.1.26
   H2O + 6-Phosphosucrose => D-glucose-6-phosphate + D-Fructose  (cytosol)

17. Cyclomaltodextrin dextrin-hydrolase (decyclizing), EC 3.2.1.54
   H2O + Cyclomaltodextrin => Maltodextrin  (cytosol)

18. D-Glucoside glucohydrolase, EC 3.2.1.21
   H2O + D-Glucoside => D-Glucose + ROH  (cytosol)

19. rxn11965, EC 2.7.1.69
   H+ + TRHL + Protein N-pros-phosphohistidine => Trehalose 6-phosphate + Protein histidine  (cytosol)

20. 1,4-alpha-D-Glucan maltohydrolase, EC 3.2.1.2
   Starch => 4 D-Glucose + Maltose  (cytosol)

21. alpha-D-Glucoside glucohydrolase, EC 3.2.1.20
   H2O + Maltose => 2 D-Glucose  (cytosol)

22. Protein-N(pai)-phosphohistidine:sugar N(pai)-phosphotransferase, EC 2.7.1.69
   H+ + Maltose + Protein N-pros-phosphohistidine => maltose-6-phosphate + Protein histidine  (cytosol)

Subsystem: Starch and sucrose metabolism